Transport, Outer Membrane Porin in Janibacter hoylei PVAS 1
Subsystem of EMBL GEMs Janibacter hoylei PVAS 1, a genome-scale metabolic model of Janibacter hoylei PVAS 1. It holds 75 reactions and 1 gene.
The model file names no subsystems; reactions are grouped by the subsystem or pathway that their identifiers have in BiGG, VMH, KEGG or MetaCyc, so a group may be only a fragment of its pathway.

1. 5-Dehydro-D-gluconate transport via diffusion (extracellular to periplasm)
   5-Dehydro-D-gluconate [extracellular space] <=> 5-Dehydro-D-gluconate [periplasm]

2. Acetate transport via diffusion (extracellular to periplasm)
   Acetate [extracellular space] <=> Acetate [periplasm]
   Genes: WP_007927212.1

3. Adenine transport via diffusion (extracellular to periplasm)
   Adenine [extracellular space] <=> Adenine [periplasm]

4. D-alanyl-D-alanine (DalaDala) transport via diffusion (extracellular to periplasm)
   D-Alanyl-D-alanine [extracellular space] <=> D-Alanyl-D-alanine [periplasm]

5. L-arabinose transport via diffusion (extracellular to periplasm)
   L-Arabinose [extracellular space] <=> L-Arabinose [periplasm]

6. Arsenite transport via diffusion (extracellular to periplasm)
   Arsenite [extracellular space] <=> Arsenite [periplasm]

7. Butyrate transport via diffusion (extracellular to periplasm)
   Butyrate (n-C4:0) [extracellular space] <=> Butyrate (n-C4:0) [periplasm]
   Genes: WP_007927212.1

8. Calcium (Ca+2) transport via diffusion (extracellular to periplasm), EC 3.6.3.8
   Calcium [extracellular space] <=> Calcium [periplasm]
   Genes: WP_007927212.1

9. Cadmium (Cd+2) transport via diffusion (extracellular to periplasm)
   Cadmium [extracellular space] <=> Cadmium [periplasm]
   Genes: WP_007927212.1

10. L-Cysteinylglycine transport via diffusion (extracellular to periplasm)
   Cys-Gly [extracellular space] <=> Cys-Gly [periplasm]

11. Chloride (Cl-1) transport via diffusion (extracellular to periplasm)
   Chloride [extracellular space] <=> Chloride [periplasm]
   Genes: WP_007927212.1

12. CMP transport via diffusion (extracellular to periplasm)
   CMP [extracellular space] <=> CMP [periplasm]

13. CO2 transport via diffusion (extracellular to periplasm)
   CO2 [extracellular space] <=> CO2 [periplasm]
   Genes: WP_007927212.1

14. Cobalt (Co+2) transport via diffusion (extracellular to periplasm)
   Co2+ [extracellular space] <=> Co2+ [periplasm]
   Genes: WP_007927212.1

15. L-carnitine transport via diffusion (extracellular to periplasm)
   L-Carnitine [extracellular space] <=> L-Carnitine [periplasm]

16. Copper (Cu+2) transport via diffusion (extracellular to periplasm)
   Cu2+ [extracellular space] <=> Cu2+ [periplasm]
   Genes: WP_007927212.1

17. D-Alanine transport via diffusion (extracellular to periplasm)
   D-Alanine [extracellular space] <=> D-Alanine [periplasm]

18. DAMP transport via diffusion (extracellular to periplasm)
   DAMP [extracellular space] <=> DAMP [periplasm]

19. Decanoate transport via diffusion (extracellular to periplasm)
   Decanoate (n-C10:0) [extracellular space] <=> Decanoate (n-C10:0) [periplasm]

20. DCMP transport via diffusion (extracellular to periplasm)
   DCMP [extracellular space] <=> DCMP [periplasm]

21. DGMP transport via diffusion (extracellular to periplasm)
   DGMP [extracellular space] <=> DGMP [periplasm]

22. Deoxyguanosine transport via diffusion (extracellular to periplasm)
   Deoxyguanosine [extracellular space] <=> Deoxyguanosine [periplasm]

23. DTMP transport via diffusion (extracellular to periplasm)
   DTMP [extracellular space] <=> DTMP [periplasm]

24. Ethanol transport via diffusion (extracellular to periplasm)
   Ethanol [extracellular space] <=> Ethanol [periplasm]
   Genes: WP_007927212.1

25. Iron (II) transport via diffusion (extracellular to periplasm)
   Fe2+ [extracellular space] <=> Fe2+ [periplasm]
   Genes: WP_007927212.1

26. Iron (III) transport via diffusion (extracellular to periplasm)
   Fe3+ [extracellular space] <=> Fe3+ [periplasm]
   Genes: WP_007927212.1

27. Formate transport via diffusion (extracellular to periplasm)
   Formate [extracellular space] <=> Formate [periplasm]
   Genes: WP_007927212.1

28. D-galacturonate transport via diffusion (extracellular to periplasm)
   D-Galacturonate [extracellular space] <=> D-Galacturonate [periplasm]
   Genes: WP_007927212.1

29. Glucose transport via diffusion (extracellular to periplasm)
   D-Glucose [extracellular space] <=> D-Glucose [periplasm]

30. D-glucuronat transport via diffusion (extracellular to periplasm)
   D-Glucuronate [extracellular space] <=> D-Glucuronate [periplasm]
   Genes: WP_007927212.1

31. L-glutamine transport via diffusion (extracellular to periplasm)
   L-Glutamine [extracellular space] <=> L-Glutamine [periplasm]

32. Glycine betaine transport via diffusion (extracellular to periplasm)
   Glycine betaine [extracellular space] <=> Glycine betaine [periplasm]

33. Glycerol transport via diffusion (extracellular to periplasm)
   Glycerol [extracellular space] <=> Glycerol [periplasm]
   Genes: WP_007927212.1

34. GMP transport via diffusion (extracellular to periplasm)
   GMP [extracellular space] <=> GMP [periplasm]

35. Guanosine transport via diffusion (extracellular to periplasm)
   Guanosine [extracellular space] <=> Guanosine [periplasm]

36. H2O transport via diffusion (extracellular to periplasm)
   H2O [extracellular space] <=> H2O [periplasm]
   Genes: WP_007927212.1 (can also be spontaneous)

37. H2s transport via diffusion (extracellular to periplasm)
   Hydrogen sulfide [extracellular space] <=> Hydrogen sulfide [periplasm]

38. Hydrogen transport via diffusion (extracellular to periplasm)
   H2 [extracellular space] <=> H2 [periplasm]
   Genes: WP_007927212.1

39. L-histidine transport via diffusion (extracellular to periplasm)
   L-Histidine [extracellular space] <=> L-Histidine [periplasm]

40. Proton transport via diffusion (extracellular to periplasm)
   H+ [extracellular space] <=> H+ [periplasm]
   Genes: WP_007927212.1

41. Hypoxanthine transport via diffusion (extracellular to periplasm)
   Hypoxanthine [extracellular space] <=> Hypoxanthine [periplasm]
   Genes: WP_007927212.1

42. L-isoleucine transport via diffusion (extracellular to periplasm)
   L-Isoleucine [extracellular space] <=> L-Isoleucine [periplasm]
   Genes: WP_007927212.1

43. Potassium transport via diffusion (extracellular to periplasm)
   Potassium [extracellular space] <=> Potassium [periplasm]
   Genes: WP_007927212.1

44. L-leucine transport via diffusion (extracellular to periplasm)
   L-Leucine [extracellular space] <=> L-Leucine [periplasm]
   Genes: WP_007927212.1

45. L-lysine transport via diffusion (extracellular to periplasm)
   L-Lysine [extracellular space] <=> L-Lysine [periplasm]
   Genes: WP_007927212.1

46. Methanol transport via diffusion (extracellular to periplasm)
   Methanol [extracellular space] <=> Methanol [periplasm]
   Genes: WP_007927212.1

47. L-methionine transport via diffusion (extracellular to periplasm)
   L-Methionine [extracellular space] <=> L-Methionine [periplasm]

48. Magnesium (Mg+2) transport via diffusion (extracellular to periplasm)
   Magnesium [extracellular space] <=> Magnesium [periplasm]
   Genes: WP_007927212.1

49. Manganese (Mn+2) transport via diffusion (extracellular to periplasm)
   Mn2+ [extracellular space] <=> Mn2+ [periplasm]
   Genes: WP_007927212.1

50. Molybdate transport via diffusion (extracellular to periplasm)
   Molybdate [extracellular space] <=> Molybdate [periplasm]
   Genes: WP_007927212.1

51. Methanesulfonate transport via diffusion (extracellular to periplasm)
   Methanesulfonate [extracellular space] <=> Methanesulfonate [periplasm]
   Genes: WP_007927212.1

52. Sodium transport via diffusion (extracellular to periplasm)
   Sodium [extracellular space] <=> Sodium [periplasm]
   Genes: WP_007927212.1

53. Ammonia transport via diffusion (extracellular to periplasm)
   Ammonium [extracellular space] <=> Ammonium [periplasm]
   Genes: WP_007927212.1 (can also be spontaneous)

54. Nickel transport via diffusion (extracellular to periplasm)
   Nickel [extracellular space] <=> Nickel [periplasm]
   Genes: WP_007927212.1

55. Nitrite transport via diffusion (extracellular to periplasm)
   Nitrite [extracellular space] <=> Nitrite [periplasm]
   Genes: WP_007927212.1

56. Nitrate transport via diffusion (extracellular to periplasm)
   Nitrate [extracellular space] <=> Nitrate [periplasm]
   Genes: WP_007927212.1

57. Octanoate transport via diffusion (extracellular to periplasm)
   Octanoate (n-C8:0) [extracellular space] <=> Octanoate (n-C8:0) [periplasm]

58. Phosphate transport via diffusion (extracellular to periplasm)
   Phosphate [extracellular space] <=> Phosphate [periplasm]
   Genes: WP_007927212.1

59. Propionate transport via diffusion
   Propionate (n-C3:0) [extracellular space] <=> Propionate (n-C3:0) [periplasm]
   Genes: WP_007927212.1

60. L-Prolinylglycine transport via diffusion (extracellular to periplasm)
   L-Prolinylglycine [extracellular space] <=> L-Prolinylglycine [periplasm]

61. L-proline transport via diffusion (extracellular to periplasm)
   L-Proline [extracellular space] <=> L-Proline [periplasm]

62. Pyridoxamine transport via diffusion (extracellular)
   Pyridoxamine [extracellular space] <=> Pyridoxamine [periplasm]

63. Pyruvate transport via diffusion (extracellular to periplasm)
   Pyruvate [extracellular space] <=> Pyruvate [periplasm]
   Genes: WP_007927212.1

64. Ribose transport via diffusion (extracellular to periplasm)
   D-Ribose [extracellular space] <=> D-Ribose [periplasm]

65. Sulfite transport via diffusion (extracellular to periplasm)
   Sulfite [extracellular space] <=> Sulfite [periplasm]
   Genes: WP_007927212.1

66. Sulfate transport via diffusion (extracellular to periplasm)
   Sulfate [extracellular space] <=> Sulfate [periplasm]
   Genes: WP_007927212.1

67. Taurine transport via diffusion (extracellular to periplasm)
   Taurine [extracellular space] <=> Taurine [periplasm]
   Genes: WP_007927212.1

68. L-threonine transport via diffusion (extracellular to periplasm)
   L-Threonine [extracellular space] <=> L-Threonine [periplasm]

69. Thiosulfate transport via diffusion (extracellular to periplasm)
   Thiosulfate [extracellular space] <=> Thiosulfate [periplasm]
   Genes: WP_007927212.1

70. UMP transport via diffusion (extracellular to periplasm)
   UMP [extracellular space] <=> UMP [periplasm]

71. Uracil transport via diffusion (extracellular to periplasm)
   Uracil [extracellular space] <=> Uracil [periplasm]

72. L-valine transport via diffusion (extracellular to periplasm)
   L-Valine [extracellular space] <=> L-Valine [periplasm]
   Genes: WP_007927212.1

73. XMP transport via diffusion (extracellular to periplasm)
   Xanthosine 5'-phosphate [extracellular space] <=> Xanthosine 5'-phosphate [periplasm]

74. Xanthosine transport via diffusion (extracellular to periplasm)
   Xanthosine [extracellular space] <=> Xanthosine [periplasm]

75. Zinc (Zn+2) transport via diffusion (extracellular to periplasm)
   Zinc [extracellular space] <=> Zinc [periplasm]
   Genes: WP_007927212.1